Organism: Schizosaccharomyces pombe

Inferred computationally, by protein orthology, from the curated human pathway; names of forms and residue numbers follow that pathway's proteins.

Steps:

Step 1: SLC25A1 transports di-/tri-peptides and peptide-like drugs
Equation: Di-peptides/tri-peptides [extracellular region] + H+ [extracellular region] -> H+ [cytosol] + Di-peptides/tri-peptides [cytosol]
Enzyme or catalyst: ptr2 [plasma membrane], peptide:proton symporter activity
Where:
  Di-peptides/tri-peptides = any of dipeptide, tripeptide, ramipril
  dipeptide = dipeptide zwitterion
  ramipril = ramipril [Guide to Pharmacology:6339]
Evidence (PubMed): 12905028, 18713951, 9299407, 23506874, 25400580, 7896779

Participating genes (1): ptr2

Name of the pathway: Proton/oligopeptide cotransporters
Reactome R-SPO-427975

Part of: SLC-mediated transport of oligopeptides

Evidence (PubMed): 12905028